Nucleotide excision repair - Promethearchaeum syntrophicum
KEGG pathway psyt03420
Organism: Promethearchaeum syntrophicum (Prokaryotes > Archaea > Promethearchaeota > Promethearchaeum)
The steps and any description are KEGG's general ones. This genome's genes are matched to them by orthology.
Class: Genetic Information Processing > Replication and repair

Genes:
* uvrA (DSAG12_03260): excinuclease ABC subunit A [K03701]
* DSAG12_03259: excinuclease ABC subunit B [K03702]
* uvrC (DSAG12_00907): excinuclease ABC subunit C [K03703]
* DSAG12_00303: DNA-dependent helicase II [K03657; EC 5.6.2.4]
* rpoK (DSAG12_01473): DNA-directed RNA polymerase subunit K [K03014]
* DSAG12_02591: ATP-dependent DNA helicase [K10844; EC 5.6.2.3]
* DSAG12_02088: ATP-dependent DNA helicase [K10844; EC 5.6.2.3]
* rpa (DSAG12_00658): Replication factor A [K07466]
* pcn (DSAG12_03812): DNA polymerase sliding clamp [K04802]
